Organism: Elaeis guineensis
Source: MapMan bin assignment (PLAZA 5.0)

Component SGF11 (2):
p5.00_sc00033_p0054, p5.00_sc00121_p0003

Component UBP22 (5):
p5.00_sc00005_p0012, p5.00_sc00037_p0052, p5.00_sc00080_p0056, p5.00_sc00264_p0001, p5.00_sc00376_p0002

Component SUS1/ENY2 (1):
p5.00_sc00078_p0025

MapMan bin: RNA biosynthesis > RNA polymerase II-dependent transcription > transcription co-activation > SAGA complex > DUB histone deubiquitinating module
Identifier: 15.3.4.3.2
Parent bin: RNA biosynthesis > RNA polymerase II-dependent transcription > transcription co-activation > SAGA complex
Child terms with annotated genes: RNA biosynthesis > RNA polymerase II-dependent transcription > transcription co-activation > SAGA complex > DUB histone deubiquitinating module > component SGF11 (2); RNA biosynthesis > RNA polymerase II-dependent transcription > transcription co-activation > SAGA complex > DUB histone deubiquitinating module > component UBP22 (5); RNA biosynthesis > RNA polymerase II-dependent transcription > transcription co-activation > SAGA complex > DUB histone deubiquitinating module > component SUS1/ENY2 (1)
